Solute transport > carrier-mediated transport > MFS superfamily > sugar transporter (SUT/SUC)
Triticum aestivum, MapMan bin assignment (PLAZA 5.0)

Identifier: 24.2.2.4
Parent bin: Solute transport > carrier-mediated transport > MFS superfamily

Genes assigned to this bin (18):
LOC123082642, LOC123186320, LOC123150976, LOC123050316, LOC123098591, LOC123146291, LOC123129128, LOC123119008, LOC123093319, LOC123043070, LOC123167662, LOC123180883, LOC123123808, LOC123042373, LOC123117758, LOC123140033, LOC542881, LOC123110027
